Organism: Zancudomyces culisetae. Proteins placed by automatic annotation (unreviewed entries).

Sub-pathway: L-threonine from L-aspartate
Step 3 of 5: homoserine dehydrogenase (EC 1.1.1.3). Genes: AX774_g1838 (A0A1R1PUH7)
  L-homoserine + NADP(+) = L-aspartate 4-semialdehyde + NADPH + H(+) [RHEA:15761]
Step 4 of 5: homoserine kinase (EC 2.7.1.39). Genes: AX774_g7238 (A0A1R1PEF8), AX774_g4893 (A0A1R1PL13)
  L-homoserine + ATP = O-phospho-L-homoserine + ADP + H(+) [RHEA:13985]

Pathway: L-threonine biosynthesis (amino-acid biosynthesis) in Zancudomyces culisetae.
